A KEGG organism pathway
Organism: Zobellia laminariae (Prokaryotes > Bacteria > Bacteroidota > Zobellia)
Genes are placed on KEGG's reference pathway by orthology. The organism may not use every step.
Only part of this genome's gene assignments is listed here.

Reaction sequence 1 (genes listed for only part of it)
1) Malonyl-[acyl-carrier protein] => Malonyl-[acp] methyl ester. Reaction R09543.
2) Malonyl-[acp] methyl ester => 3-Ketoglutaryl-[acp] methyl ester. Malonyl-[acp] methyl ester + Malonyl-[acyl-carrier protein] <=> 3-Ketoglutaryl-[acp] methyl ester + CO2 + Acyl-carrier protein (R10115, EC 2.3.1.179, 2.3.1.41). Catalysed by 3-oxoacyl-[acyl-carrier-protein] synthase I: Q5W13_10270, Q5W13_10285, Q5W13_10345; 3-oxoacyl-[acyl-carrier-protein] synthase II: fabF (Q5W13_07840), Q5W13_19790, Q5W13_24145.
3) 3-Ketoglutaryl-[acp] methyl ester => 3-Hydroxyglutaryl-[acp] methyl ester. 3-Ketoglutaryl-[acp] methyl ester + NADPH + H+ <=> 3-Hydroxyglutaryl-[acp] methyl ester + NADP+ (R10116, EC 1.1.1.100). Catalysed by 3-oxoacyl-[acyl-carrier protein] reductase: fabG (Q5W13_10350), Q5W13_18380, Q5W13_24175.
4) 3-Hydroxyglutaryl-[acp] methyl ester => Enoylglutaryl-[acp] methyl ester. Reaction R10117.
5) Enoylglutaryl-[acp] methyl ester => Glutaryl-[acp] methyl ester. Enoylglutaryl-[acp] methyl ester + NADPH + H+ <=> Glutaryl-[acp] methyl ester + NADP+ (R10118, EC 1.3.1.10). Catalysed by enoyl-[acyl-carrier protein] reductase I: Q5W13_17355, Q5W13_24140.
6) Glutaryl-[acp] methyl ester => 3-Ketopimeloyl-[acp] methyl ester. Glutaryl-[acp] methyl ester + Malonyl-[acyl-carrier protein] <=> 3-Ketopimeloyl-[acp] methyl ester + CO2 + Acyl-carrier protein (R10119, EC 2.3.1.179, 2.3.1.41). Catalysed by 3-oxoacyl-[acyl-carrier-protein] synthase I: Q5W13_10270, Q5W13_10285, Q5W13_10345; 3-oxoacyl-[acyl-carrier-protein] synthase II: fabF, Q5W13_19790, Q5W13_24145.
7) 3-Ketopimeloyl-[acp] methyl ester => 3-Hydroxypimeloyl-[acp] methyl ester. 3-Ketopimeloyl-[acp] methyl ester + NADPH + H+ <=> 3-Hydroxypimeloyl-[acp] methyl ester + NADP+ (R10120, EC 1.1.1.100). Catalysed by 3-oxoacyl-[acyl-carrier protein] reductase: fabG, Q5W13_18380, Q5W13_24175.
8) 3-Hydroxypimeloyl-[acp] methyl ester => Enoylpimeloyl-[acp] methyl ester. Reaction R10121.
9) Enoylpimeloyl-[acp] methyl ester => Pimeloyl-[acyl-carrier protein] methyl ester. Enoylpimeloyl-[acp] methyl ester + NADPH + H+ <=> Pimeloyl-[acyl-carrier protein] methyl ester + NADP+ (R10122, EC 1.3.1.10). Catalysed by enoyl-[acyl-carrier protein] reductase I: Q5W13_17355, Q5W13_24140.
10) Pimeloyl-[acyl-carrier protein] methyl ester => Pimeloyl-[acyl-carrier protein]. Reaction R09725.

Reaction sequence 2 (genes listed for only part of it)
1) Pimeloyl-[acyl-carrier protein] => 8-Amino-7-oxononanoate. Pimeloyl-[acyl-carrier protein] + L-Alanine <=> 8-Amino-7-oxononanoate + Acyl-carrier protein + CO2 (R10124, EC 2.3.1.47). Catalysed by 8-amino-7-oxononanoate synthase: Q5W13_06850, Q5W13_16340.
2) New starting compound: Pimeloyl-CoA => 8-Amino-7-oxononanoate. Pimeloyl-CoA + L-Alanine <=> 8-Amino-7-oxononanoate + CoA + CO2 (R03210, EC 2.3.1.47). Catalysed by 8-amino-7-oxononanoate synthase: Q5W13_06850, Q5W13_16340.
3) 8-Amino-7-oxononanoate => 7,8-Diaminononanoate. S-Adenosyl-L-methionine + 8-Amino-7-oxononanoate <=> S-Adenosyl-4-methylthio-2-oxobutanoate + 7,8-Diaminononanoate (R03231, EC 2.6.1.62). Catalysed by adenosylmethionine---8-amino-7-oxononanoate aminotransferase: bioA (Q5W13_06830).
4) 7,8-Diaminononanoate => Dethiobiotin. ATP + 7,8-Diaminononanoate + CO2 <=> ADP + Orthophosphate + Dethiobiotin (R03182, EC 6.3.3.3). Catalysed by dethiobiotin synthetase: bioD (Q5W13_06840).
5) Dethiobiotin => Biotin. Reaction R01078.

Further reactions
- 8-Amino-7-(carboxyamino)nonanoate => Dethiobiotin. 8-Amino-7-(carboxyamino)nonanoate + ATP <=> Dethiobiotin + ADP + Orthophosphate (R12934, EC 6.3.3.3). Catalysed by dethiobiotin synthetase: bioD.
- Biotin => Biotinyl-5'-AMP. ATP + Biotin <=> Diphosphate + Biotinyl-5'-AMP (R01074, EC 6.3.4.15). Catalysed by BirA family transcriptional regulator, biotin operon repressor / biotin---[acetyl-CoA-carboxylase] ligase: Q5W13_03265.
- Biotinyl-5'-AMP => Holo-[carboxylase]. Biotinyl-5'-AMP + Apo-[carboxylase] <=> AMP + Holo-[carboxylase] (R05145, EC 6.3.4.15). Catalysed by BirA family transcriptional regulator, biotin operon repressor / biotin---[acetyl-CoA-carboxylase] ligase: Q5W13_03265.

The pathway described above: Biotin metabolism - Zobellia laminariae
KEGG pathway zla00780
Class: Metabolism > Metabolism of cofactors and vitamins
